L-phenylalanine degradation II (anaerobic) in Candidatus Gallimonas intestinavium
Subsystem of SRR22360817_bin.21 (ParkinsonLab/Chicken_microbiome), a genome-scale metabolic model of Candidatus Gallimonas intestinavium. It holds 3 reactions and 2 genes.

reaction | equation | compartment | EC | gene rule | PMID
L-Tryptophan:2-oxoglutarate aminotransferase | 2-Oxoglutarate + L-Tryptophan <=> L-Glutamate + Indolepyruvate | cytosol | 2.6.1.1, 2.6.1.57, 2.6.1.27 | k141_176277_2601_1444 or k141_214616_350_1525 | -
L-Phenylalanine:2-oxoglutarate aminotransferase | 2-Oxoglutarate + L-Phenylalanine <=> L-Glutamate + Phenylpyruvate | cytosol | 2.6.1.1, 2.6.1.57, 2.6.1.27 | k141_176277_2601_1444 or k141_214616_350_1525 | -
5-Hydroxy-L-tryptophan:2-oxoglutarate aminotransferase | 2-Oxoglutarate + 5-Hydroxy-L-tryptophan <=> L-Glutamate + 5-Hydroxyindolepyruvate | cytosol | 2.6.1.1, 2.6.1.57, 2.6.1.27 | k141_176277_2601_1444 or k141_214616_350_1525 | -